Organism: Orthonyx spaldingii. Proteins placed by automatic annotation (unreviewed entries).

Sub-pathway: betaine aldehyde from choline (cytochrome c reductase route)
Step 1 of 1: choline dehydrogenase (EC 1.1.99.1). Genes: Chdh (ORTSPA_R13040, A0A7K8GLH4)
  choline + A = betaine aldehyde + AH2 [RHEA:17433]

Pathway: betaine biosynthesis via choline pathway (amine and polyamine biosynthesis) in Orthonyx spaldingii.
